7-cyano-7-deazaguanine biosynthesis in Lampropedia hyalina DSM 16112

Class: Purine metabolism. Proteins placed by automatic annotation (unreviewed entries).

Member: 7-cyano-7-deazaguanine synthase (EC 6.3.4.20). Genes: queC (SAMN02745117_00944, A0A1M4WY66)
  7-carboxy-7-carbaguanine + NH4(+) + 2 ATP = 7-cyano-7-carbaguanine + 2 AMP + 2 diphosphate + 2 H(+) [RHEA:27982]
